Pathway: mRNA surveillance pathway - Halosimplex rubrum
KEGG pathway hrr03015
Organism: Halosimplex rubrum (Prokaryotes > Archaea > Methanobacteriota > Halosimplex)
Projected from a reference pathway through KEGG orthologs, so not all of it need apply to this organism.
Class: Genetic Information Processing > Translation

The mRNA surveillance pathway is a quality control mechanism that detects and degrades abnormal mRNAs. These pathways include nonsense-mediated mRNA decay (NMD), nonstop mRNA decay (NSD), and no-go decay (NGD). NMD is a mechanism that eliminates mRNAs containing premature translation-termination codons (PTCs). In vertebrates, PTCs trigger efficient NMD when located upstream of an exon junction complex (EJC). Upf3, together with Upf1 and Upf2, may signal the presence of the PTC to the 5'end of the transcript, resulting in decapping and rapid exonucleolytic digestion of the mRNA. In the NSD pathway, which targets mRNAs lacking termination codons, the ribosome is believed to translate through the 3' untranslated region and stall at the end of the poly(A) tail. NSD involves an eRF3-like protein, Ski7p, which is hypothesized to bind the empty A site of the ribosome and recruit the exosome to degrade the mRNA from the 3' end. NGD targets mRNAs with stalls in translation elongation for endonucleolytic cleavage in a process involving the Dom34 and Hbs1 proteins.

[Genes]
* HZS55_01670: peptide chain release factor aRF-1 [K03265]
* HZS55_17955: mRNA surveillance protein pelota [K06965]
